Pathway: Pyruvate metabolism - Candidatus Methylopumilus turicensis
KEGG pathway mbac00620
Organism: Candidatus Methylopumilus turicensis (Prokaryotes > Bacteria > Betaproteobacteria > Methylopumilus)
Derived from the reference map by orthology, which does not show that the pathway is active here.
Class: Metabolism > Carbohydrate metabolism

## Pyruvate oxidation, pyruvate => acetyl-CoA (module M00307, complete in this genome)
1. Pyruvate + Thiamin diphosphate => 2-(alpha-Hydroxyethyl)thiamine diphosphate. Pyruvate + Thiamin diphosphate <=> 2-(alpha-Hydroxyethyl)thiamine diphosphate + CO2 (R00014, EC 1.2.4.1). Catalysed by pyruvate dehydrogenase E1 component: aceE (BN1209_1269).
2. 2-(alpha-Hydroxyethyl)thiamine diphosphate + Enzyme N6-(lipoyl)lysine <=> [Dihydrolipoyllysine-residue acetyltransferase] S-acetyldihydrolipoyllysine + Thiamin diphosphate (R03270, EC 1.2.4.1). Catalysed by pyruvate dehydrogenase E1 component: aceE.
3. [Dihydrolipoyllysine-residue acetyltransferase] S-acetyldihydrolipoyllysine <=> Acetyl-CoA + Enzyme N6-(dihydrolipoyl)lysine. Acetyl-CoA + Enzyme N6-(dihydrolipoyl)lysine <=> CoA + [Dihydrolipoyllysine-residue acetyltransferase] S-acetyldihydrolipoyllysine (R02569, EC 2.3.1.12). Catalysed by pyruvate dehydrogenase E2 component (dihydrolipoyllysine-residue acetyltransferase): pdhB (BN1209_1270).
* Alternative to steps 1-3: Pyruvate => Acetyl-CoA. Pyruvate + CoA + NAD+ <=> Acetyl-CoA + CO2 + NADH + H+ (R00209, EC 1.2.1.104). Catalysed by pyruvate dehydrogenase E1 component: aceE; dihydrolipoyl dehydrogenase: BN1209_1271; pyruvate dehydrogenase E2 component (dihydrolipoyllysine-residue acetyltransferase): pdhB.
4. Enzyme N6-(dihydrolipoyl)lysine <=> Enzyme N6-(lipoyl)lysine. Enzyme N6-(dihydrolipoyl)lysine + NAD+ <=> Enzyme N6-(lipoyl)lysine + NADH + H+ (R07618, EC 1.8.1.4). Catalysed by dihydrolipoyl dehydrogenase: BN1209_1271.

## Further reactions
* (S)-Malate <=> Pyruvate + CO2. (S)-Malate + NADP+ <=> Pyruvate + CO2 + NADPH + H+ (R00216, EC 1.1.1.40). Catalysed by malate dehydrogenase (oxaloacetate-decarboxylating)(NADP+): BN1209_0537.
* Acetate <=> Acetyl adenylate. ATP + Acetate <=> Diphosphate + Acetyl adenylate (R00316, EC 6.2.1.1). Catalysed by acetyl-CoA synthetase: acs (BN1209_0717), acs (BN1209_0528), BN1209_0544.
* Acetyl adenylate <=> Acetyl-CoA. Acetyl adenylate + CoA <=> AMP + Acetyl-CoA (R00236, EC 6.2.1.1). Catalysed by acetyl-CoA synthetase: acs, BN1209_0544.
* Pyruvate => Oxaloacetate. ATP + Pyruvate + HCO3- <=> ADP + Orthophosphate + Oxaloacetate (R00344, EC 6.4.1.1). Catalysed by pyruvate carboxylase subunit A: accC (BN1209_0869); pyruvate carboxylase subunit B: pycB (BN1209_0868).
* Acetyl-CoA => Malonyl-CoA. ATP + Acetyl-CoA + HCO3- <=> ADP + Orthophosphate + Malonyl-CoA (R00742, EC 6.4.1.2). Catalysed by acetyl-CoA carboxylase, biotin carboxylase subunit: accC (BN1209_0009); acetyl-CoA carboxylase carboxyl transferase subunit alpha: accA (BN1209_0724); acetyl-CoA carboxylase carboxyl transferase subunit beta: accD (BN1209_0984); acetyl-CoA carboxylase biotin carboxyl carrier protein: accB (BN1209_0010).
* Acetyl-CoA => alpha-Isopropylmalate. alpha-Isopropylmalate + CoA <=> Acetyl-CoA + 3-Methyl-2-oxobutanoic acid + H2O (R01213, EC 2.3.3.13). Catalysed by 2-isopropylmalate synthase: leuA (BN1209_1462).
* (S)-Malate <=> Fumarate. (S)-Malate <=> Fumarate + H2O (R01082, EC 4.2.1.2). Catalysed by fumarate hydratase, class I: BN1209_0545.
* (S)-Malate <=> Oxaloacetate. (S)-Malate + FAD <=> Oxaloacetate + FADH2 (R01257, EC 1.1.5.4). Catalysed by malate dehydrogenase (quinone): mqo (BN1209_0527).
* Acetaldehyde <=> Acetate. Acetaldehyde + NADP+ + H2O <=> Acetate + NADPH + H+ (R00711, EC 1.2.1.-). Catalysed by aldehyde dehydrogenase: aldB (BN1209_0674).
* (R)-S-Lactoylglutathione => (R)-Lactate. (R)-S-Lactoylglutathione + H2O <=> Glutathione + (R)-Lactate (R01736, EC 3.1.2.6). Catalysed by hydroxyacylglutathione hydrolase: gloB (BN1209_1015).
* (R)-S-Lactoylglutathione <=> Methylglyoxal. (R)-S-Lactoylglutathione <=> Glutathione + Methylglyoxal (R02530, EC 4.4.1.5). Catalysed by lactoylglutathione lyase: gloA (BN1209_1318).

## Modules complete in this genome
* Pyruvate oxidation, pyruvate => acetyl-CoA (M00307)
